MapMan bin: Protein biosynthesis > ribosome biogenesis > small ribosomal subunit (SSU) > SSU proteome > component RPS17
Species: Gossypium hirsutum
Database: MapMan bin assignment (PLAZA 5.0)
Identifier: 17.1.3.1.19
Parent bin: Protein biosynthesis > ribosome biogenesis > small ribosomal subunit (SSU) > SSU proteome

Genes assigned to this bin (8):
- Gohir.A05G356000
- Gohir.A07G223000
- Gohir.A09G029000
- Gohir.A10G102400
- Gohir.D04G057200
- Gohir.D07G229700
- Gohir.D09G028500
- Gohir.D10G086600
